Nitrogen metabolism - Rhodophyticola sp. CCM32
KEGG pathway boo00910
Organism: Rhodophyticola sp. CCM32 (Prokaryotes > Bacteria > Alphaproteobacteria > Rhodophyticola)
Genes are placed on KEGG's reference pathway by orthology. The organism may not use every step.
Class: Metabolism > Energy metabolism

[Assimilatory nitrate reduction, nitrate => ammonia (module M00531, complete in this genome)]
(1) Nitrate <=> Nitrite. Nitrite + Acceptor + H2O <=> Nitrate + Reduced acceptor (R00798, EC 1.7.99.-). Catalysed by assimilatory nitrate reductase catalytic subunit: E2K80_10885.
(2) Nitrite => Ammonia. Ammonia + 3 NAD+ + 2 H2O <=> Nitrite + 3 NADH + 3 H+ (R00787, EC 1.7.1.4). Catalysed by nitrite reductase [NAD(P)H] small subunit: nirD (E2K80_10890); nitrite reductase [NAD(P)H] large subunit: E2K80_10895. Alternatively: Ammonia + 3 NADP+ + 2 H2O <=> Nitrite + 3 NADPH + 3 H+ (R00789, EC 1.7.1.4). Catalysed by nitrite reductase [NAD(P)H] small subunit: nirD; nitrite reductase [NAD(P)H] large subunit: E2K80_10895.

[Further reactions]
Ammonia => L-Glutamine. ATP + L-Glutamate + Ammonia <=> ADP + Orthophosphate + L-Glutamine (R00253, EC 6.3.1.2). Catalysed by glutamine synthetase: E2K80_01650, E2K80_03465, glnA (E2K80_04375), E2K80_08670, E2K80_11835.
L-Glutamate <=> Ammonia. L-Glutamate + NAD+ + H2O <=> 2-Oxoglutarate + Ammonia + NADH + H+ (R00243, EC 1.4.1.3). Catalysed by glutamate dehydrogenase (NAD(P)+): E2K80_09725.
L-Glutamate <=> Ammonia. L-Glutamate + NADP+ + H2O <=> 2-Oxoglutarate + Ammonia + NADPH + H+ (R00248, EC 1.4.1.13, 1.4.1.3). Catalysed by glutamate dehydrogenase (NAD(P)+): E2K80_09725; glutamate synthase (NADPH) large chain: gltB (E2K80_15865); glutamate synthase (NADPH) small chain: E2K80_15875.
L-Glutamine => L-Glutamate. 2 L-Glutamate + NADP+ <=> L-Glutamine + 2-Oxoglutarate + NADPH + H+ (R00114, EC 1.4.1.13). Catalysed by glutamate synthase (NADPH) large chain: gltB; glutamate synthase (NADPH) small chain: E2K80_15875.
CO2 => HCO3-. HCO3- + H+ <=> CO2 + H2O (R10092, EC 4.2.1.1). Catalysed by carbonic anhydrase: E2K80_15815; carbonic anhydrase: E2K80_07250.
2-Nitropropane => Nitrite. Ethylnitronate + Oxygen + Reduced FMN <=> Acetaldehyde + Nitrite + FMN + H2O (R00025, EC 1.13.12.16). Catalysed by nitronate monooxygenase: E2K80_00230.

[Other genes on the map]
E2K80_10910: nitrate ABC transporter substrate-binding protein [K15576]
E2K80_10905: ABC transporter permease [K15577]

[Modules complete in this genome]
Assimilatory nitrate reduction, nitrate => ammonia (M00531)
